A KEGG organism pathway
Organism: Paenibacillus salivarius (Prokaryotes > Bacteria > Bacilli > Paenibacillus)
Genes are placed on KEGG's reference pathway by orthology. The organism may not use every step.
Only part of this genome's gene assignments is listed here.

Reactions
2-Dehydro-3-deoxy-D-arabino-heptonate 7-phosphate => 3-Dehydroquinate. 2-Dehydro-3-deoxy-D-arabino-heptonate 7-phosphate <=> 3-Dehydroquinate + Orthophosphate (R03083, EC 4.2.3.4). Catalysed by 3-dehydroquinate synthase: aroB (ACSFXJ_11185).
Phenylpyruvate <=> L-Phenylalanine. L-Phenylalanine + 2-Oxoglutarate <=> Phenylpyruvate + L-Glutamate (R00694, EC 2.6.1.9). Catalysed by histidinol-phosphate aminotransferase: hisC (ACSFXJ_11225).
3-(4-Hydroxyphenyl)pyruvate <=> L-Tyrosine. L-Tyrosine + 2-Oxoglutarate <=> 3-(4-Hydroxyphenyl)pyruvate + L-Glutamate (R00734, EC 2.6.1.9). Catalysed by histidinol-phosphate aminotransferase: hisC.

The pathway described above: Phenylalanine, tyrosine and tryptophan biosynthesis - Paenibacillus salivarius
KEGG pathway pady00400
Class: Metabolism > Amino acid metabolism
